# Aminobenzoate degradation - Microbacterium binotii
KEGG pathway mbin00627
Organism: Microbacterium binotii (Prokaryotes > Bacteria > Actinomycetota > Microbacterium)
Projected from a reference pathway through KEGG orthologs, so not all of it need apply to this organism.
Only part of this genome's gene assignments is listed here.
Class: Metabolism > Xenobiotics biodegradation and metabolism

Reactions
Benzoyl phosphate => Benzoate. Benzoyl phosphate + H2O <=> Benzoate + Orthophosphate (R01421, EC 3.6.1.7). Catalysed by acylphosphatase: LXM64_04040.
Vanillate => 3,4-Dihydroxybenzoate. Vanillate + Tetrahydrofolate <=> 3,4-Dihydroxybenzoate + 5-Methyltetrahydrofolate (R10136, EC 2.1.1.341). Catalysed by vanillate/3-O-methylgallate O-demethylase: LXM64_14925, LXM64_14970, LXM64_15040, LXM64_15055.
4-Hydroxybenzaldehyde => 4-Hydroxybenzoate. 4-Hydroxybenzaldehyde + NAD+ + H2O <=> 4-Hydroxybenzoate + NADH + H+ (R01293, EC 1.2.1.28). Catalysed by benzaldehyde dehydrogenase (NAD): LXM64_14855.
Benzaldehyde => Benzoate. Benzaldehyde + NAD+ + H2O <=> Benzoate + NADH + H+ (R01419, EC 1.2.1.28). Catalysed by benzaldehyde dehydrogenase (NAD): LXM64_14855.
Crotonoyl-CoA => (S)-3-Hydroxybutanoyl-CoA. (S)-3-Hydroxybutanoyl-CoA <=> Crotonoyl-CoA + H2O (R03026, EC 4.2.1.17). Catalysed by enoyl-CoA hydratase: LXM64_14165.
Benzamide => Benzoate. Benzamide + H2O <=> Benzoate + Ammonia (R05590, EC 3.5.1.4). Catalysed by amidase: LXM64_00720, LXM64_04025, LXM64_11520, LXM64_13240.
3-O-Methylgallate => Gallate. 3-O-Methylgallate + Tetrahydrofolate <=> Gallate + 5-Methyltetrahydrofolate (R09271, EC 2.1.1.341). Catalysed by vanillate/3-O-methylgallate O-demethylase: LXM64_14925, LXM64_14970, LXM64_15040, LXM64_15055.
